Organism: Zea mays
Source: MapMan bin assignment (PLAZA 5.0)

Genes assigned to this bin (1):
- LOC109943989 (stk2)

MapMan bin: Protein modification > phosphorylation > TKL protein kinase superfamily > URK kinase families > protein kinase (URK-2)
Identifier: 18.4.1.29.2
Parent bin: Protein modification > phosphorylation > TKL protein kinase superfamily > URK kinase families
